# Peptidoglycan biosynthesis - Shewanella piezotolerans
KEGG pathway swp00550
Organism: Shewanella piezotolerans (Prokaryotes > Bacteria > other Gammaproteobacteria > Shewanella)
The steps and any description are KEGG's general ones. This genome's genes are matched to them by orthology.
Class: Metabolism > Glycan biosynthesis and metabolism

## Reactions
  UDP-N-acetyl-alpha-D-glucosamine => UDP-N-acetyl-3-(1-carboxyvinyl)-D-glucosamine. Phosphoenolpyruvate + UDP-N-acetyl-alpha-D-glucosamine <=> UDP-N-acetyl-3-(1-carboxyvinyl)-D-glucosamine + Orthophosphate (R00660, EC 2.5.1.7). Catalysed by UDP-N-acetylglucosamine 1-carboxyvinyltransferase: swp_0690.
  UDP-N-acetyl-3-(1-carboxyvinyl)-D-glucosamine => UDP-N-acetylmuramate. UDP-N-acetylmuramate + NAD+ <=> UDP-N-acetyl-3-(1-carboxyvinyl)-D-glucosamine + NADH + H+ (R03191, EC 1.3.1.98). Catalysed by UDP-N-acetylmuramate dehydrogenase: swp_1992.
  UDP-N-acetylmuramate => UDP-N-acetylmuramoyl-L-alanine. ATP + UDP-N-acetylmuramate + L-Alanine <=> ADP + Orthophosphate + UDP-N-acetylmuramoyl-L-alanine (R03193, EC 6.3.2.8). Catalysed by UDP-N-acetylmuramate--alanine ligase: swp_2232.
  UDP-N-acetylmuramoyl-L-alanine => UDP-N-acetylmuramoyl-L-alanyl-D-glutamate. ATP + UDP-N-acetylmuramoyl-L-alanine + D-Glutamate <=> ADP + Orthophosphate + UDP-N-acetylmuramoyl-L-alanyl-D-glutamate (R02783, EC 6.3.2.9). Catalysed by UDP-N-acetylmuramoylalanine--D-glutamate ligase: swp_2229.
  UDP-N-acetylmuramoyl-L-alanyl-gamma-D-glutamyl-L-lysine + D-Alanyl-D-alanine => UDPMurNAc(oyl-L-Ala-D-gamma-Glu-L-Lys-D-Ala-D-Ala). ATP + UDP-N-acetylmuramoyl-L-alanyl-gamma-D-glutamyl-L-lysine + D-Alanyl-D-alanine <=> ADP + Orthophosphate + UDPMurNAc(oyl-L-Ala-D-gamma-Glu-L-Lys-D-Ala-D-Ala) (R04573, EC 6.3.2.10). Catalysed by UDP-N-acetylmuramoyl-tripeptide--D-alanyl-D-alanine ligase: swp_2227.
  UDPMurNAc(oyl-L-Ala-D-gamma-Glu-L-Lys-D-Ala-D-Ala) + di-trans,poly-cis-Undecaprenyl phosphate => MurAc(oyl-L-Ala-D-gamma-Glu-L-Lys-D-Ala-D-Ala)-diphospho-undecaprenol. UDPMurNAc(oyl-L-Ala-D-gamma-Glu-L-Lys-D-Ala-D-Ala) + di-trans,poly-cis-Undecaprenyl phosphate <=> UMP + MurAc(oyl-L-Ala-D-gamma-Glu-L-Lys-D-Ala-D-Ala)-diphospho-undecaprenol (R05629, EC 2.7.8.13). Catalysed by phospho-N-acetylmuramoyl-pentapeptide-transferase: swp_2228.
  MurAc(oyl-L-Ala-D-gamma-Glu-L-Lys-D-Ala-D-Ala)-diphospho-undecaprenol => Undecaprenyl-diphospho-N-acetylmuramoyl-(N-acetylglucosamine)-L-alanyl-gamma-D-glutamyl-L-lysyl-D-alanyl-D-alanine. MurAc(oyl-L-Ala-D-gamma-Glu-L-Lys-D-Ala-D-Ala)-diphospho-undecaprenol + UDP-N-acetyl-alpha-D-glucosamine <=> Undecaprenyl-diphospho-N-acetylmuramoyl-(N-acetylglucosamine)-L-alanyl-gamma-D-glutamyl-L-lysyl-D-alanyl-D-alanine + UDP (R05662, EC 2.4.1.227). Catalysed by UDP-N-acetylglucosamine--N-acetylmuramyl-(pentapeptide) pyrophosphoryl-undecaprenol N-acetylglucosamine transferase: swp_2231.
  UDP-N-acetylmuramoyl-L-alanyl-D-glutamate => UDP-N-acetylmuramoyl-L-alanyl-gamma-D-glutamyl-meso-2,6-diaminopimelate. ATP + UDP-N-acetylmuramoyl-L-alanyl-D-glutamate + meso-2,6-Diaminoheptanedioate <=> ADP + Orthophosphate + UDP-N-acetylmuramoyl-L-alanyl-gamma-D-glutamyl-meso-2,6-diaminopimelate (R02788, EC 6.3.2.13). Catalysed by UDP-N-acetylmuramoyl-L-alanyl-D-glutamate--2,6-diaminopimelate ligase: swp_2226.
  UDP-N-acetylmuramoyl-L-alanyl-gamma-D-glutamyl-meso-2,6-diaminopimelate + D-Alanyl-D-alanine => UDP-N-acetylmuramoyl-L-alanyl-D-glutamyl-6-carboxy-L-lysyl-D-alanyl-D-alanine. ATP + UDP-N-acetylmuramoyl-L-alanyl-gamma-D-glutamyl-meso-2,6-diaminopimelate + D-Alanyl-D-alanine <=> ADP + Orthophosphate + UDP-N-acetylmuramoyl-L-alanyl-D-glutamyl-6-carboxy-L-lysyl-D-alanyl-D-alanine (R04617, EC 6.3.2.10). Catalysed by UDP-N-acetylmuramoyl-tripeptide--D-alanyl-D-alanine ligase: swp_2227.
  UDP-N-acetylmuramoyl-L-alanyl-D-glutamyl-6-carboxy-L-lysyl-D-alanyl-D-alanine + di-trans,poly-cis-Undecaprenyl phosphate => Undecaprenyl-diphospho-N-acetylmuramoyl-L-alanyl-D-glutamyl-meso-2,6-diaminopimeloyl-D-alanyl-D-alanine. UDP-N-acetylmuramoyl-L-alanyl-D-glutamyl-6-carboxy-L-lysyl-D-alanyl-D-alanine + di-trans,poly-cis-Undecaprenyl phosphate <=> UMP + Undecaprenyl-diphospho-N-acetylmuramoyl-L-alanyl-D-glutamyl-meso-2,6-diaminopimeloyl-D-alanyl-D-alanine (R05630, EC 2.7.8.13). Catalysed by phospho-N-acetylmuramoyl-pentapeptide-transferase: swp_2228.
  Undecaprenyl-diphospho-N-acetylmuramoyl-L-alanyl-D-glutamyl-meso-2,6-diaminopimeloyl-D-alanyl-D-alanine => Undecaprenyl-diphospho-N-acetylmuramoyl-(N-acetylglucosamine)-L-alanyl-D-glutamyl-meso-2,6-diaminopimeloyl-D-alanyl-D-alanine. Undecaprenyl-diphospho-N-acetylmuramoyl-L-alanyl-D-glutamyl-meso-2,6-diaminopimeloyl-D-alanyl-D-alanine + UDP-N-acetyl-alpha-D-glucosamine <=> Undecaprenyl-diphospho-N-acetylmuramoyl-(N-acetylglucosamine)-L-alanyl-D-glutamyl-meso-2,6-diaminopimeloyl-D-alanyl-D-alanine + UDP (R05032, EC 2.4.1.227). Catalysed by UDP-N-acetylglucosamine--N-acetylmuramyl-(pentapeptide) pyrophosphoryl-undecaprenol N-acetylglucosamine transferase: swp_2231.
  UDP-N-acetyl-3-(1-carboxyvinyl)-D-glucosamine => UDP-N-acetylmuramate. UDP-N-acetylmuramate + NADP+ <=> UDP-N-acetyl-3-(1-carboxyvinyl)-D-glucosamine + NADPH + H+ (R03192, EC 1.3.1.98). Catalysed by UDP-N-acetylmuramate dehydrogenase: swp_1992.
  D-Alanine <=> D-Alanyl-D-alanine. ATP + 2 D-Alanine <=> ADP + Orthophosphate + D-Alanyl-D-alanine (R01150, EC 6.3.2.4). Catalysed by D-alanine-D-alanine ligase: swp_2771.
  trans,trans-Farnesyl diphosphate => di-trans,poly-cis-Undecaprenyl diphosphate. trans,trans-Farnesyl diphosphate + 8 Isopentenyl diphosphate <=> di-trans,poly-cis-Undecaprenyl diphosphate + 8 Diphosphate (R06447, EC 2.5.1.31). Catalysed by undecaprenyl diphosphate synthase: swp_3518.
  di-trans,poly-cis-Undecaprenyl diphosphate => di-trans,poly-cis-Undecaprenyl phosphate. di-trans,poly-cis-Undecaprenyl diphosphate + H2O <=> di-trans,poly-cis-Undecaprenyl phosphate + Orthophosphate (R05627, EC 3.6.1.27). Catalysed by undecaprenyl-diphosphatase: swp_1120; undecaprenyl-diphosphatase: swp_0457.

## Other genes on the map
  swp_2060: Glycosyl transferase, family 51:Penicillin-binding protein, transpeptidase [K05366; EC 2.4.99.28, 3.4.16.4]
  swp_4379: Peptidoglycan glycosyltransferase [K05365; EC 2.4.99.28, 3.4.16.4]
  swp_2230: Cell cycle protein [K03588; EC 2.4.99.28]
  swp_3923: Rod shape-determining protein RodA [K05837; EC 2.4.99.28]
  swp_3922: Peptidoglycan glycosyltransferase [K05515; EC 3.4.16.4]
  swp_2225: FtsI [K03587; EC 3.4.16.4]
  swp_3926: D-alanyl-D-alanine carboxypeptidase [K07258; EC 3.4.16.4]
  swp_2504: Penicillin-binding protein 4 [K07259; EC 3.4.16.4, 3.4.21.-]
